AGORA2 Clostridioides difficile ERR2221219: Aminosugar metabolism
Organism: Clostridioides difficile ERR2221219
13 reactions and 16 genes.

reaction | equation | compartment | EC | gene rule | PMID
ACNML: N-Acetylneuraminate lyase | N-acetylneuraminate → N-acetyl-D-mannosamine + Pyruvate | cytosol | 4.1.3.3 | ERR2221219.contigs.RAST.CDS.1104 | -
AMANK: N-Acetyl-D-Mannosamine Kinase | N-acetyl-D-mannosamine + ATP → N-acetyl-D-mannosamine 6-phosphate(2-) + ADP + H+ | cytosol | 2.7.1.60 | ERR2221219.contigs.RAST.CDS.1107 or ERR2221219.contigs.RAST.CDS.552 | -
AMANAPEr: N-acetylmannosamine 6-phosphate epimerase | N-acetyl-D-mannosamine 6-phosphate(2-) ⇌ N-acetyl-D-glucosamine 6-phosphate(2-) | cytosol | 5.1.3.9 | ERR2221219.contigs.RAST.CDS.1103 | -
AGDC: N-Acetylglucosamine-6-Phosphate Deacetylase | N-acetyl-D-glucosamine 6-phosphate(2-) + H2O → Acetate + D-Glucosamine 6-phosphate | cytosol | 3.5.1.25 | ERR2221219.contigs.RAST.CDS.141 | -
G6PDA: Glucosamine-6-Phosphate Deaminase | D-Glucosamine 6-phosphate + H2O → D-Fructose 6-phosphate + Ammonium | cytosol | 3.5.99.6 | ERR2221219.contigs.RAST.CDS.140 | -
GF6PTA: Glutamine-Fructose-6-Phosphate Transaminase | D-Fructose 6-phosphate + L-glutamine → D-Glucosamine 6-phosphate + L-glutamate | cytosol | 2.6.1.16 | ERR2221219.contigs.RAST.CDS.105 | -
UAG2EMA: UDP-N-acetyl-D-glucosamine 2-epimerase (Hydrolysis) | H2O + UDP-N-acetyl-alpha-D-glucosamine(2-) ⇌ N-acetyl-D-mannosamine + H+ + UDP | cytosol | 3.2.1.183, 5.1.3.14, 5.1.3.7 | ERR2221219.contigs.RAST.CDS.3602 or ERR2221219.contigs.RAST.CDS.2404 | -
AHEXASE3: Hexosaminidase | N,N-diacetylchitobiose + H2O ⇌ 2 N-acetyl-D-glucosamine | cytosol | 3.2.1.52 | ERR2221219.contigs.RAST.CDS.1462 | -
UAGDP: UDP-N-Acetylglucosamine Diphosphorylase | N-Acetyl-D-glucosamine 1-phosphate + H+ + UTP → Diphosphate + UDP-N-acetyl-alpha-D-glucosamine(2-) | cytosol | 2.7.7.23 | ERR2221219.contigs.RAST.CDS.207 and ERR2221219.contigs.RAST.CDS.207 | -
UAG2E: UDP-N-acetylglucosamine 2-epimerase | UDP-N-acetyl-alpha-D-glucosamine(2-) ⇌ UDP-N-acetyl-D-mannosamine | cytosol | 5.1.3.14 | ERR2221219.contigs.RAST.CDS.2404 or ERR2221219.contigs.RAST.CDS.3602 | -
UACMAMAT: beta-1,4-N-acetylmannosaminyltransferase | UDP-N-acetyl-D-mannosamine + Undecaprenyl diphospho N-acetyl-glucosamine ⇌ N-Acetyl-beta-D-mannosaminyl-1,4-N-acetyl-D- glucosaminyldiphosphoundecaprenol + H+ + UDP | cytosol | 2.4.1.187 | ERR2221219.contigs.RAST.CDS.337 | -
UAG4E: UDP-N-Acetylglucosamine 4-Epimerase | UDP-N-acetyl-alpha-D-glucosamine(2-) ⇌ UDP-N-acetyl-D-galactosamine(2-) | cytosol | 5.1.3.7 | ERR2221219.contigs.RAST.CDS.1948 or ERR2221219.contigs.RAST.CDS.359 | -
UAGCVT_r: UDP-N-acetylglucosamine 1-carboxyvinyltransferase (EC 2.5.1.7) | Phosphoenolpyruvate + UDP-N-acetyl-alpha-D-glucosamine(2-) ⇌ phosphate + UDP-N-acetyl-3-O-(1-carboxyvinyl)-D-glucosamine | cytosol | 2.5.1.7 | ERR2221219.contigs.RAST.CDS.1884 or ERR2221219.contigs.RAST.CDS.107 | -

Genes: ERR2221219.contigs.RAST.CDS.1104, ERR2221219.contigs.RAST.CDS.141, ERR2221219.contigs.RAST.CDS.1462, ERR2221219.contigs.RAST.CDS.1103, ERR2221219.contigs.RAST.CDS.1107, ERR2221219.contigs.RAST.CDS.552, ERR2221219.contigs.RAST.CDS.140, ERR2221219.contigs.RAST.CDS.105, ERR2221219.contigs.RAST.CDS.337, ERR2221219.contigs.RAST.CDS.2404, ERR2221219.contigs.RAST.CDS.3602, ERR2221219.contigs.RAST.CDS.1948, ERR2221219.contigs.RAST.CDS.359, ERR2221219.contigs.RAST.CDS.1884, ERR2221219.contigs.RAST.CDS.107, ERR2221219.contigs.RAST.CDS.207